Aeromonas_bestiarum_S12_bc12_testmultiplegenomes (TheMEMOLab/SalmonMicrobialGenomeAtlas_SMGA): Riboflavin metabolism
Organism: Aeromonas bestiarum
9 reactions and 8 genes.
The model file names no subsystems; reactions are grouped by the subsystem or pathway that their identifiers have in BiGG, VMH, KEGG or MetaCyc, so a group may be only a fragment of its pathway.

reaction | equation | compartment | EC | gene rule | PMID
GTP 7 8 8 9 dihydrolase diphosphate forming | 3 H2O + GTP -> 3 H+ + Diphosphate + Formate + 2 5 Diamino 6 hydroxy 4 5 phosphoribosylamino pyrimidine | cytosol | 3.5.4.25 | Aeromonas_bestiarum_S12_bc12__testmultiplegenomes.RAST.CDS.2498 or Aeromonas_bestiarum_S12_bc12__testmultiplegenomes.RAST.CDS.936 | -
2 5 Diamino 6 hydroxy 4 5 phosphoribosylamino pyrimidine 2 aminohydrolase | H2O + H+ + 2 5 Diamino 6 hydroxy 4 5 phosphoribosylamino pyrimidine -> Ammonium + 5-Amino-6-(5'-phosphoribosylamino)uracil | cytosol | 3.5.4.26 | Aeromonas_bestiarum_S12_bc12__testmultiplegenomes.RAST.CDS.934 | -
5 amino 6 5 phosphoribitylaminouracil NADP plus 1 oxidoreductase | NADP+ + 5-Amino-6-(5'-phosphoribitylamino)uracil <-> H+ + NADPH + 5-Amino-6-(5'-phosphoribosylamino)uracil | cytosol | 1.1.1.193 | Aeromonas_bestiarum_S12_bc12__testmultiplegenomes.RAST.CDS.934 | -
D ribulose 5 phosphate formate lyase L 3 4 dihydroxybutan 2 one 4 phosphate forming | D-Ribulose 5-phosphate -> H+ + Formate + 3,4-dihydroxy-2-butanone 4-phosphate | cytosol | 4.1.99.12 | Aeromonas_bestiarum_S12_bc12__testmultiplegenomes.RAST.CDS.3090 or Aeromonas_bestiarum_S12_bc12__testmultiplegenomes.RAST.CDS.936 | -
5 amino 6 D ribitylaminouracil butanedionetransferase | 4-(1-D-Ribitylamino)-5-aminouracil + 3,4-dihydroxy-2-butanone 4-phosphate -> 2 H2O + H+ + Phosphate + 6,7-Dimethyl-8-(1-D-ribityl)lumazine | cytosol | 2.5.1.78 | Aeromonas_bestiarum_S12_bc12__testmultiplegenomes.RAST.CDS.938 | -
6 7 Dimethyl 8 1 D ribityllumazine 6 7 dimethyl 8 1 D ribityllumazine 2 3 butanediyltransferase | H+ + 2 6,7-Dimethyl-8-(1-D-ribityl)lumazine -> Riboflavin + 4-(1-D-Ribitylamino)-5-aminouracil | cytosol | 2.5.1.9 | Aeromonas_bestiarum_S12_bc12__testmultiplegenomes.RAST.CDS.935 or Aeromonas_bestiarum_S12_bc12__testmultiplegenomes.RAST.CDS.2296 | -
ATP riboflavin 5 phosphotransferase | ATP + Riboflavin <-> H+ + ADP + FMN | cytosol | 2.7.1.26 | Aeromonas_bestiarum_S12_bc12__testmultiplegenomes.RAST.CDS.3785 | -
ATP FMN adenylyltransferase | ATP + FMN -> Diphosphate + FAD | cytosol | 2.7.7.2 | Aeromonas_bestiarum_S12_bc12__testmultiplegenomes.RAST.CDS.3785 | -
2 5 diamino 6 ribitylamino 43H pyrimidinone 5 phosphate deaminase | H2O + H+ + 2,5-diamino-6-ribitylamino-4(3H)-pyrimidinone 5'-phosphate -> Ammonium + 5-Amino-6-(5'-phosphoribitylamino)uracil | cytosol | 3.5.4.- | Aeromonas_bestiarum_S12_bc12__testmultiplegenomes.RAST.CDS.934 | -

Genes: Aeromonas_bestiarum_S12_bc12__testmultiplegenomes.RAST.CDS.935, Aeromonas_bestiarum_S12_bc12__testmultiplegenomes.RAST.CDS.2296, Aeromonas_bestiarum_S12_bc12__testmultiplegenomes.RAST.CDS.3785, Aeromonas_bestiarum_S12_bc12__testmultiplegenomes.RAST.CDS.2498, Aeromonas_bestiarum_S12_bc12__testmultiplegenomes.RAST.CDS.936, Aeromonas_bestiarum_S12_bc12__testmultiplegenomes.RAST.CDS.934, Aeromonas_bestiarum_S12_bc12__testmultiplegenomes.RAST.CDS.938, Aeromonas_bestiarum_S12_bc12__testmultiplegenomes.RAST.CDS.3090